Selenocysteinyl-tRNA(Sec) biosynthesis in Actinopolymorpha singaporensis

Class: Aminoacyl-tRNA biosynthesis. Proteins placed by automatic annotation (unreviewed entries).

Sub-pathway: L-seryl-tRNA(Sec) from L-serine and tRNA(Sec)
Step 1 of 1: serine--tRNA ligase (EC 6.1.1.11). Genes: serS (SAMN04489717_1018, A0A1H1MYH2)
  tRNA(Sec) + L-serine + ATP = L-seryl-tRNA(Sec) + AMP + diphosphate + H(+) [RHEA:42580]
  tRNA(Ser) + L-serine + ATP = L-seryl-tRNA(Ser) + AMP + diphosphate + H(+) [RHEA:12292]

Sub-pathway: selenocysteinyl-tRNA(Sec) from L-seryl-tRNA(Sec) (bacterial route)
Step 1 of 1: L-seryl-tRNA(Sec) selenium transferase (EC 2.9.1.1). Genes: selA (SAMN04489717_0620, A0A1H1M1H8)
  L-seryl-tRNA(Sec) + selenophosphate + H(+) = L-selenocysteinyl-tRNA(Sec) + phosphate [RHEA:22728]
